# SNARE interactions in vesicular transport - Naumovozyma dairenensis
KEGG pathway ndi04130
Organism: Naumovozyma dairenensis (Eukaryotes > Fungi > Ascomycetes > Saccharomycetes)
Projected from a reference pathway through KEGG orthologs, so not all of it need apply to this organism.
Class: Genetic Information Processing > Folding, sorting and degradation

## Interactions and regulation (reference wiring, genes placed by orthology)
  NDAI0A08660 activates NDAI0F01380/NDAI0I01000.
  NDAI0A08660 activates the complex of NDAI0G05320 + NDAI0H01010 + NDAI0I00660.
  NDAI0D04690 activates the complex of NDAI0I00660 + NDAI0H02440/NDAI0I02930 + NDAI0B04200.
  NDAI0K02470 activates the complex of NDAI0D04690 + NDAI0H00240 + NDAI0E01920.
  NDAI0B01080 activates the complex of NDAI0I02200 + NDAI0C06610 + NDAI0E01920.
  NDAI0I02200 activates the complex of NDAI0A07120 + NDAI0I01340 + NDAI0A03220.

## Genes
  NDAI0F01380 (NDAI_0F01380): hypothetical protein [K08486]
  NDAI0I01000 (NDAI_0I01000): hypothetical protein [K08486]
  NDAI0B04200 (NDAI_0B04200): hypothetical protein [K21155]
  NDAI0G05320 (NDAI_0G05320): hypothetical protein [K08489]
  NDAI0E01920 (NDAI_0E01920): hypothetical protein [K08490]
  NDAI0A03220 (NDAI_0A03220): hypothetical protein [K08492]
  NDAI0I00660 (NDAI_0I00660): hypothetical protein [K08493]
  NDAI0H00240 (NDAI_0H00240): hypothetical protein [K08495]
  NDAI0C06610 (NDAI_0C06610): hypothetical protein [K08496]
  NDAI0A07120 (NDAI_0A07120): hypothetical protein [K08497]
  NDAI0H01010 (NDAI_0H01010): hypothetical protein [K08499]
  NDAI0H02440 (NDAI_0H02440): hypothetical protein [K08501]
  NDAI0I02930 (NDAI_0I02930): hypothetical protein [K08502]
  NDAI0B01080 (NDAI_0B01080): hypothetical protein [K08504]
  NDAI0K02470 (NDAI_0K02470): hypothetical protein [K08505]
  NDAI0I01340 (NDAI_0I01340): hypothetical protein [K08507]
  NDAI0A08660 (NDAI_0A08660): hypothetical protein [K08513]
  NDAI0D04690 (NDAI_0D04690): hypothetical protein [K08516]
  NDAI0I02200 (NDAI_0I02200): hypothetical protein [K08517]
